Organism: Trabulsiella odontotermitis. Proteins placed by automatic annotation (unreviewed entries).

Sub-pathway: N-formimidoyl-L-glutamate from L-histidine
Step 1 of 3: histidine ammonia-lyase (EC 4.3.1.3). Genes: hutH (GM31_18040, A0A0L0GYD8)
  L-histidine = trans-urocanate + NH4(+) [RHEA:21232]
Step 2 of 3: urocanate hydratase (EC 4.2.1.49). Genes: hutU (GM31_18045, A0A0L0GX60)
  4-imidazolone-5-propanoate = trans-urocanate + H2O [RHEA:13101]
Step 3 of 3: imidazolonepropionase (EC 3.5.2.7). Genes: hutI (GM31_18060, A0A0L0GZ80)
  4-imidazolone-5-propanoate + H2O = N-formimidoyl-L-glutamate [RHEA:23660]

Sub-pathway: L-glutamate from N-formimidoyl-L-glutamate (hydrolase route)
Step 1 of 1: formimidoylglutamase (EC 3.5.3.8). Genes: hutG (GM31_18055, A0A0L0GXX4)
  N-formimidoyl-L-glutamate + H2O = formamide + L-glutamate [RHEA:22492]

Pathway: L-histidine degradation into L-glutamate (amino-acid degradation) in Trabulsiella odontotermitis.
